Pathway: Base excision repair - Sphingobium fuliginis KK22
KEGG pathway sbar03410
Organism: Sphingobium fuliginis KK22 (Prokaryotes > Bacteria > Alphaproteobacteria > Sphingobium)
Projected from a reference pathway through KEGG orthologs, so not all of it need apply to this organism.
Class: Genetic Information Processing > Replication and repair

Base excision repair (BER) is the predominant DNA damage repair pathway for the processing of small base lesions, derived from oxidation and alkylation damages. BER is normally defined as DNA repair initiated by lesion-specific DNA glycosylases and completed by either of the two sub-pathways: short-patch BER where only one nucleotide is replaced and long-patch BER where 2-13 nucleotides are replaced. Each sub-pathway of BER relies on the formation of protein complexes that assemble at the site of the DNA lesion and facilitate repair in a coordinated fashion. This process of complex formation appears to provide an increase in specificity and efficiency to the BER pathway, thereby facilitating the maintenance of genome integrity by preventing the accumulation of highly toxic repair intermediates.

Genes:
- nth (H5V43_06615): endonuclease III [K10773; EC 3.2.2.-, 4.2.99.18]
- ung (H5V43_11955): uracil-DNA glycosylase [K03648; EC 3.2.2.27]
- H5V43_14410: A/G-specific adenine glycosylase [K03575; EC 3.2.2.31]
- mutM (H5V43_16375): bifunctional DNA-formamidopyrimidine glycosylase/DNA-(apurinic or apyrimidinic site) lyase [K10563; EC 3.2.2.23, 4.2.99.18]
- H5V43_16220: DNA-3-methyladenine glycosylase 2 family protein [K01247; EC 3.2.2.21]
- H5V43_13640: DNA-3-methyladenine glycosylase I [K01246; EC 3.2.2.20]
- H5V43_05170: uracil-DNA glycosylase [K21929; EC 3.2.2.27]
- H5V43_06025: uracil-DNA glycosylase [K21929; EC 3.2.2.27]
- H5V43_15510: UdgX family uracil-DNA binding protein [K21929; EC 3.2.2.27]
- xth (H5V43_09415): exodeoxyribonuclease III [K01142; EC 3.1.11.2]
- xth (H5V43_13845): exodeoxyribonuclease III [K01142; EC 3.1.11.2]
- xth (H5V43_18450): exodeoxyribonuclease III [K01142; EC 3.1.11.2]
- xth (H5V43_21520): exodeoxyribonuclease III [K01142; EC 3.1.11.2]
- polA (H5V43_15370): DNA polymerase I [K02335; EC 2.7.7.7]
- recJ (H5V43_15145): single-stranded-DNA-specific exonuclease RecJ [K07462; EC 3.1.-.-]
- ligA (H5V43_03135): NAD-dependent DNA ligase LigA [K01972; EC 6.5.1.2]
